Pathway: Tyrosine metabolism - Serratia sp. AS12
KEGG pathway srs00350
Organism: Serratia sp. AS12 (Prokaryotes > Bacteria > Enterobacteria > Serratia)
Projected from a reference pathway through KEGG orthologs, so not all of it need apply to this organism.
Class: Metabolism > Amino acid metabolism

## Homoprotocatechuate degradation, homoprotocatechuate => 2-oxohept-3-enedioate (module M00533, partly present)
Step 1: 3,4-Dihydroxyphenylacetate <=> 2-Hydroxy-5-carboxymethylmuconate semialdehyde. Reaction R03303. No gene is listed for this step.
Step 2: 2-Hydroxy-5-carboxymethylmuconate semialdehyde <=> 5-Carboxymethyl-2-hydroxymuconate. 2-Hydroxy-5-carboxymethylmuconate semialdehyde + NAD+ + H2O <=> 5-Carboxymethyl-2-hydroxymuconate + NADH + H+ (R04418, EC 1.2.1.60). Catalysed by 5-carboxymethyl-2-hydroxymuconic-semialdehyde dehydrogenase: SerAS12_0563.
Step 3: 5-Carboxymethyl-2-hydroxymuconate <=> 5-Carboxy-2-oxohept-3-enedioate (R04379, EC 5.3.3.10). Catalysed by 5-carboxymethyl-2-hydroxymuconate isomerase: SerAS12_0565.
Step 4: 5-Carboxy-2-oxohept-3-enedioate => 2-Hydroxyhepta-2,4-dienedioate. 5-Carboxy-2-oxohept-3-enedioate <=> 2-Hydroxyhepta-2,4-dienedioate + CO2 (R04380, EC 4.1.1.68). Catalysed by 5-oxopent-3-ene-1,2,5-tricarboxylate decarboxylase / 2-hydroxyhepta-2,4-diene-1,7-dioate isomerase: SerAS12_0561, SerAS12_0562.
Step 5: 2-Hydroxyhepta-2,4-dienedioate <=> 2-Oxohept-3-enedioate. 2-Oxohept-3-enedioate <=> 2-Hydroxyhepta-2,4-dienedioate (R04134, EC 5.3.3.-). Catalysed by 5-oxopent-3-ene-1,2,5-tricarboxylate decarboxylase / 2-hydroxyhepta-2,4-diene-1,7-dioate isomerase: SerAS12_0561, SerAS12_0562.

## Further reactions
* L-Tyrosine <=> 3-(4-Hydroxyphenyl)pyruvate. L-Tyrosine + 2-Oxoglutarate <=> 3-(4-Hydroxyphenyl)pyruvate + L-Glutamate (R00734, EC 2.6.1.1, 2.6.1.57, 2.6.1.9). Catalysed by aspartate aminotransferase: SerAS12_1700; histidinol-phosphate aminotransferase: SerAS12_1585, SerAS12_2023; aromatic-amino-acid transaminase: SerAS12_3162, SerAS12_4549.
* 3,4-Dihydroxyphenylacetaldehyde => 3,4-Dihydroxyphenylacetate. 3,4-Dihydroxyphenylacetaldehyde + NAD+ + H2O <=> 3,4-Dihydroxyphenylacetate + NADH + H+ (R03300, EC 1.2.1.39). Catalysed by phenylacetaldehyde dehydrogenase: SerAS12_0909.
* L-Tyrosine => Tyramine. L-Tyrosine <=> Tyramine + CO2 (R00736, EC 4.1.1.25). Catalysed by tyrosine decarboxylase / aspartate 1-decarboxylase: SerAS12_4290.
* 4-Hydroxyphenylacetaldehyde <=> 4-Hydroxyphenylacetate. 4-Hydroxyphenylacetaldehyde + NAD+ + H2O <=> 4-Hydroxyphenylacetate + NADH + H+ (R02695, EC 1.2.1.39). Catalysed by phenylacetaldehyde dehydrogenase: SerAS12_0909.
* 4-Hydroxyphenylacetate => 3,4-Dihydroxyphenylacetate. 4-Hydroxyphenylacetate + Oxygen + NADH + H+ <=> 3,4-Dihydroxyphenylacetate + NAD+ + H2O (R02698, EC 1.14.14.9). Catalysed by 4-hydroxyphenylacetate 3-monooxygenase: SerAS12_0570; flavin reductase (NADH): SerAS12_0571.
* 2-Hydroxyhepta-2,4-dienedioate => 2,4-Dihydroxyhept-2-enedioate. 2-Hydroxyhepta-2,4-dienedioate + H2O <=> 2,4-Dihydroxyhept-2-enedioate (R06897, EC 4.2.1.-). Catalysed by 2-oxo-hept-3-ene-1,7-dioate hydratase: SerAS12_0566.
* 2,4-Dihydroxyhept-2-enedioate => Succinate semialdehyde. Succinate semialdehyde + Pyruvate <=> 2,4-Dihydroxyhept-2-enedioate (R01647, EC 4.1.2.52). Catalysed by 4-hydroxy-2-oxoheptanedioate aldolase: SerAS12_0567.
* Succinate semialdehyde => Succinate. Succinate semialdehyde + NAD+ + H2O <=> Succinate + NADH + H+ (R00713, EC 1.2.1.16). Catalysed by succinate-semialdehyde dehydrogenase / glutarate-semialdehyde dehydrogenase: SerAS12_1332, SerAS12_2546, SerAS12_3169, SerAS12_4414.
* Succinate semialdehyde => Succinate. Succinate semialdehyde + NADP+ + H2O <=> Succinate + NADPH + H+ (R00714, EC 1.2.1.16, 1.2.1.79). Catalysed by succinate-semialdehyde dehydrogenase / glutarate-semialdehyde dehydrogenase: SerAS12_1332, SerAS12_2546, SerAS12_3169, SerAS12_4414.
* 2-Oxohept-3-enedioate => 2,4-Dihydroxyhept-2-enedioate. 2-Oxohept-3-enedioate + H2O <=> 2,4-Dihydroxyhept-2-enedioate (R04132, EC 4.2.1.-). Catalysed by 2-oxo-hept-3-ene-1,7-dioate hydratase: SerAS12_0566.
* 3-Hydroxyphenylacetate => 3,4-Dihydroxyphenylacetate. 3-Hydroxyphenylacetate + Oxygen + NADH + H+ <=> 3,4-Dihydroxyphenylacetate + NAD+ + H2O (R03299, EC 1.14.14.9). Catalysed by 4-hydroxyphenylacetate 3-monooxygenase: SerAS12_0570; flavin reductase (NADH): SerAS12_0571.
* (R)-3-(4-Hydroxyphenyl)lactate <=> 3-(4-Hydroxyphenyl)pyruvate. (R)-3-(4-Hydroxyphenyl)lactate + NAD+ <=> 3-(4-Hydroxyphenyl)pyruvate + NADH + H+ (R03337, EC 1.1.1.237). Catalysed by hydroxycarboxylate dehydrogenase B: SerAS12_1961.
* (R)-3-(4-Hydroxyphenyl)lactate <=> 3-(4-Hydroxyphenyl)pyruvate. (R)-3-(4-Hydroxyphenyl)lactate + NADP+ <=> 3-(4-Hydroxyphenyl)pyruvate + NADPH + H+ (R03339, EC 1.1.1.237). Catalysed by hydroxycarboxylate dehydrogenase B: SerAS12_1961.
* 3,4-Dihydroxyphenylethyleneglycol <=> 3,4-Dihydroxymandelaldehyde. 3,4-Dihydroxyphenylethyleneglycol + NAD+ <=> 3,4-Dihydroxymandelaldehyde + NADH + H+ (R04880, EC 1.1.1.1). Catalysed by S-(hydroxymethyl)glutathione dehydrogenase / alcohol dehydrogenase: SerAS12_1526; acetaldehyde dehydrogenase / alcohol dehydrogenase: SerAS12_2735; alcohol dehydrogenase, propanol-preferring: SerAS12_2383.

## Compounds on the reference map, across all species
Pyruvate; Succinate; L-Tyrosine; Fumarate; Phenol; Acetoacetate; Succinate semialdehyde; 3,4-Dihydroxy-L-phenylalanine; Tyramine; Hydroquinone; Homogentisate; L-Noradrenaline; 2,5-Dihydroxybenzoate; 4-Hydroxyphenylacetate; L-Adrenaline; 4-Coumarate; Dopaquinone; 4-Maleylacetoacetate; 3,5-Diiodo-L-tyrosine; 4-Fumarylacetoacetate; 3,4-Dihydroxyphenylacetate; 3-(4-Hydroxyphenyl)pyruvate; Maleic acid; L-Dopachrome; Thyroxine; Rosmarinate; Maleylpyruvate; N-Methyltyramine; Triiodothyronine; 3-Fumarylpyruvate; 3-Iodo-L-tyrosine; 2-Oxohept-3-enedioate; 4-Chlorophenylacetate; Dopamine; 4-Hydroxyphenylacetaldehyde; (R)-3-(4-Hydroxyphenyl)lactate; 3,4-Dihydroxyphenylacetaldehyde; 3-(3,4-Dihydroxyphenyl)pyruvate; 5-Carboxy-2-oxohept-3-enedioate; 5,6-Dihydroxyindole-2-carboxylate; 5-Carboxymethyl-2-hydroxymuconate; 3-Amino-3-(4-hydroxyphenyl)propanoate; 2-Hydroxy-5-carboxymethylmuconate semialdehyde; 4-(L-Alanin-3-yl)-2-hydroxy-cis,cis-muconate 6-semialdehyde; 5-(L-Alanin-3-yl)-2-hydroxy-cis,cis-muconate 6-semialdehyde; 4-Hydroxyphenylacetyl-CoA; 2-Hydroxy-3-(4-hydroxyphenyl)propenoate; 3,4-Dihydroxyphenylethyleneglycol; 3,4-Dihydroxymandelaldehyde; 5,6-Dihydroxyindole; Indole-5,6-quinone; 3,4-Dihydroxymandelate; 3-Methoxy-4-hydroxyphenylacetaldehyde; Homovanillate; 3-Methoxy-4-hydroxyphenylglycolaldehyde; 3-Methoxy-4-hydroxymandelate; Gentisate aldehyde; 3-Methoxytyramine; L-Metanephrine; L-Normetanephrine; 3-Hydroxyphenylacetate; 3-Methoxy-4-hydroxyphenylethyleneglycol; 4-Hydroxyphenylacetylglutamic acid; p-Hydroxyphenylacetylglycine; 2-Hydroxyhepta-2,4-dienedioate; 2-Carboxy-2,3-dihydro-5,6-dihydroxyindole; 4-Hydroxyphenylethanol; Salidroside; Stizolobate; Stizolobinate; Hordenine; 2,4-Dihydroxyhept-2-enedioate; 3,4-Dihydroxyphenylpropanoate; Cysteinyldopa; Phaeomelanin; Eumelanin; 5,6-Indolequinone-2-carboxylic acid; (R)-3-(3,4-Dihydroxyphenyl)lactate; Atromentin

## Related pathways
* Citrate cycle (TCA cycle); Phenylalanine metabolism; Phenylalanine, tyrosine and tryptophan biosynthesis; Pyruvate metabolism; Butanoate metabolism
